Organism: Setaria italica
Source: MapMan bin assignment (PLAZA 5.0)

Genes assigned to this bin (1):
- Seita.4G219400

MapMan bin: Photosynthesis > photophosphorylation > photosystem I > LHC-I complex > component LHCa3
Identifier: 1.1.4.1.3
Parent bin: Photosynthesis > photophosphorylation > photosystem I > LHC-I complex
